# protein > synthesis > ribosomal protein > prokaryotic > chloroplast > 30S subunit > S20

Organism: Physcomitrium patens
Source: MapMan bin assignment (MapMan 3, cosmoss V1.6)

Genes assigned to this bin (3):
- Pp1s323_3V6.1
- Pp1s323_3V6.2
- Pp1s94_105V6.1

Identifier: 29.2.1.1.1.1.20
Parent bin: protein > synthesis > ribosomal protein > prokaryotic > chloroplast > 30S subunit
